Propanoate degradation in Kangiella spongicola

Class: Organic acid metabolism. Proteins placed by automatic annotation (unreviewed entries).

Member: aconitate hydratase (EC 4.2.1.3); 2-methylcitrate dehydratase (EC 4.2.1.79). Genes: prpD (DL796_09320, A0A318CZX4)
  citrate = D-threo-isocitrate [RHEA:10336]
  (2S,3S)-2-methylcitrate = 2-methyl-cis-aconitate + H2O [RHEA:17725]
Member: aconitate hydratase (EC 4.2.1.3); 2-methylisocitrate dehydratase (EC 4.2.1.99). Genes: acnB (DL796_11585, A0A318D3L4)
  citrate = D-threo-isocitrate [RHEA:10336]
  (2S,3R)-3-hydroxybutane-1,2,3-tricarboxylate = 2-methyl-cis-aconitate + H2O [RHEA:17941]
Member: methylisocitrate lyase (EC 4.1.3.30). Genes: prpB (DL796_09265, A0A318CZW7)
  (2S,3R)-3-hydroxybutane-1,2,3-tricarboxylate = pyruvate + succinate [RHEA:16809]
